Organism: Capsicum annuum
Source: CannuumCyc enzyme list, placed on PMN pathways by enzyme name (computationally predicted pathway/genome database)

Reaction steps:
1. (2E,6E)-farnesyl diphosphate => valencene + diphosphate (EC 4.2.3.73)
   enzyme: valencene synthase, encoded by CA01g04460, CA01g04470, CA01g04480, CA01g04490, CA01g04500, CA01g04510, CA01g04520, CA01g04540, CA09g07220
2. (2E,6E)-farnesyl diphosphate => 7-epi-α-selinene + diphosphate (EC 4.2.3.86)
   enzyme: 7-epi-alpha-selinene synthase, encoded by CA09g07220

Genes (9): CA01g04460, CA01g04470, CA01g04480, CA01g04490, CA01g04500, CA01g04510, CA01g04520, CA01g04540, CA09g07220

This is the pathway valencene and 7-epi-α-selinene biosynthesis

Identifier: PWY-6291
Synonyms: valencene and 7-epi-α-selinene biosynthesis
Pathway class: Aroma Compound Biosynthesis; Sesquiterpenoid Biosynthesis
Linked pathways: (2E,6E)-farnesyl diphosphate -> trans, trans-farnesyl diphosphate biosynthesis
Expected taxonomic range: cellular organisms
Expected taxonomic range: cellular organisms
References: PMID 15464152, 19359488

Summary (from the reference record of this pathway):
Citrus-based cosmetic products occupy an important place in fragrance related industrial products. One of the main flavor contributing agents is a sesquiterpene called Valencene and it is easily isolated from valencia organes. It is present in a number of plant species.The biosynthesis of this sesquiterpene is facilitated by occurance of the valencene synthase [PMID 15464152]. Valencene has been isolated from fungi also. In grapes anthers have been found to be the floral structures that produce high amounts of sesquiterpens, indicative of their role for pollination via the volatiles of floral scent [PMID 19359488]. This happens during teh prebloom period differeing significantly from flower scent volatiles that are produced during bloom and mainly attributed to other floral parts such as petals, the localization of the TPS and its products in the pollen is a new way of studying the biology of scent formation and its use in the natural biology of pollinator attractant.
